Pathway: Vitamin B6 metabolism - Osmerus eperlanus (European smelt)
KEGG pathway oep00750
Organism: Osmerus eperlanus (European smelt) (Eukaryotes > Animals > Fishes > other Teleostei)
Derived from the reference map by orthology, which does not show that the pathway is active here.
Class: Metabolism > Metabolism of cofactors and vitamins

## Reactions
2-Oxo-3-hydroxy-4-phosphobutanoate <=> O-Phospho-4-hydroxy-L-threonine. O-Phospho-4-hydroxy-L-threonine + 2-Oxoglutarate <=> 2-Oxo-3-hydroxy-4-phosphobutanoate + L-Glutamate (R05085, EC 2.6.1.52). Catalysed by phosphoserine aminotransferase: psat1 (134012170).
Pyridoxine phosphate => Pyridoxal phosphate. Pyridoxine phosphate + Oxygen <=> Hydrogen peroxide + Pyridoxal phosphate (R00278, EC 1.4.3.5). Catalysed by pyridoxamine 5'-phosphate oxidase: pnpo (134031951).
Pyridoxal => Pyridoxal phosphate. ATP + Pyridoxal <=> ADP + Pyridoxal phosphate (R00174, EC 2.7.1.35). Catalysed by pyridoxine kinase: pdxkb (134007379), 134017547.
Pyridoxal phosphate => Pyridoxal. Pyridoxal phosphate + H2O <=> Pyridoxal + Orthophosphate (R00173, EC 3.1.3.74). Catalysed by pyridoxal phosphatase: 134014931, pdxp (134033758); pyridoxal phosphate phosphatase PHOSPHO2: phospho2 (134007363).
Pyridoxal => 4-Pyridoxate. Pyridoxal + Oxygen + H2O <=> 4-Pyridoxate + Hydrogen peroxide (R01709, EC 1.2.3.1). Catalysed by aldehyde oxidase: aox5 (134007352), aox6 (134007605).
Pyridoxine <=> Pyridoxal. Pyridoxine + Oxygen <=> Pyridoxal + Hydrogen peroxide (R01711, EC 1.4.3.5). Catalysed by pyridoxamine 5'-phosphate oxidase: pnpo.
Pyridoxine => Pyridoxine phosphate. ATP + Pyridoxine <=> ADP + Pyridoxine phosphate (R01909, EC 2.7.1.35). Catalysed by pyridoxine kinase: pdxkb, 134017547.
Pyridoxine phosphate => Pyridoxine. Pyridoxine + Orthophosphate <=> Pyridoxine phosphate + H2O (R01911, EC 3.1.3.74). Catalysed by pyridoxal phosphatase: 134014931, pdxp; pyridoxal phosphate phosphatase PHOSPHO2: phospho2.
Pyridoxamine phosphate => Pyridoxal phosphate. Pyridoxamine phosphate + H2O + Oxygen <=> Pyridoxal phosphate + Ammonia + Hydrogen peroxide (R00277, EC 1.4.3.5). Catalysed by pyridoxamine 5'-phosphate oxidase: pnpo.
Pyridoxamine <=> Pyridoxal. Pyridoxamine + H2O + Oxygen <=> Pyridoxal + Ammonia + Hydrogen peroxide (R01710, EC 1.4.3.5). Catalysed by pyridoxamine 5'-phosphate oxidase: pnpo.
Pyridoxamine => Pyridoxamine phosphate. ATP + Pyridoxamine <=> ADP + Pyridoxamine phosphate (R02493, EC 2.7.1.35). Catalysed by pyridoxine kinase: pdxkb, 134017547.
Pyridoxamine phosphate => Pyridoxamine. Pyridoxamine + Orthophosphate <=> Pyridoxamine phosphate + H2O (R02494, EC 3.1.3.74). Catalysed by pyridoxal phosphatase: 134014931, pdxp; pyridoxal phosphate phosphatase PHOSPHO2: phospho2.
